Organism: Streptomyces spongiae. Proteins placed by automatic annotation (unreviewed entries).

Sub-pathway: (S)-malate from isocitrate
Step 2 of 2: malate synthase (EC 2.3.3.9). Genes: FNH08_24350 (A0A5N8XL52)
  glyoxylate + acetyl-CoA + H2O = (S)-malate + CoA + H(+) [RHEA:18181]

Pathway: glyoxylate cycle (carbohydrate metabolism) in Streptomyces spongiae.
